Phosphatidylcholine biosynthesis in Fusarium napiforme

Class: Phospholipid metabolism. Proteins placed by automatic annotation (unreviewed entries).

Member: phosphatidylethanolamine N-methyltransferase (EC 2.1.1.17). Genes: FNAPI_5991 (A0A8H5JMG8)
  a 1,2-diacyl-sn-glycero-3-phosphoethanolamine + S-adenosyl-L-methionine = a 1,2-diacyl-sn-glycero-3-phospho-N-methylethanolamine + S-adenosyl-L-homocysteine + H(+) [RHEA:11164]
Member: phosphatidyl-N-methylethanolamine N-methyltransferase (EC 2.1.1.71). Genes: FNAPI_9922 (A0A8H5MVF1)
  a 1,2-diacyl-sn-glycero-3-phospho-N-methylethanolamine + S-adenosyl-L-methionine = a 1,2-diacyl-sn-glycero-3-phospho-N,N-dimethylethanolamine + S-adenosyl-L-homocysteine + H(+) [RHEA:32735]
  a 1,2-diacyl-sn-glycero-3-phospho-N,N-dimethylethanolamine + S-adenosyl-L-methionine = a 1,2-diacyl-sn-glycero-3-phosphocholine + S-adenosyl-L-homocysteine + H(+) [RHEA:32739]
